Organism: Homo sapiens

Predicted complexes listed under this subunit:
1. ALAD, DPYD, [this subunit], PRSS16 [hu.MAP]
2. KCNJ12, ADCK2, [this subunit], KCNMB3 [hu.MAP3]
3. TLR3, DHRS3, IL18RAP, PIGA, ADCY7, PIGP, PIGH, ABCC10, ANO1, SLC4A11, PIGQ, CYP4F11, [this subunit] [hu.MAP3]

Subunit: ABCB9